Valine, leucine, and isoleucine metabolism in Lelliottia amnigena
Subsystem of Lelliottia_amnigena_S22_bc22_testmultiplegenomes (TheMEMOLab/SalmonMicrobialGenomeAtlas_SMGA), a genome-scale metabolic model of Lelliottia amnigena. It holds 19 reactions and 26 genes.

1. (R)-2,3-Dihydroxy-3-methylpentanoate:NADP+ oxidoreductase (23DHMPO)
   (R)-2,3-Dihydroxy-3-methylpentanoate + NADP+ ⇌ (R)-3-Hydroxy-3-methyl-2-oxopentanoate + H+ + NADPH  (cytosol)
   Genes: Lelliottia_amnigena_S22_bc22__testmultiplegenomes.RAST.CDS.2530

2. dihydroxy-acid dehydratase (2,3-dihydroxy-3-methylbutanoate) (DHAD1), EC 4.2.1.9
   (R)-2,3-Dihydroxy-3-methylbutanoate → 3-methyl-2-oxobutanoate + H2O  (cytosol)
   Genes: Lelliottia_amnigena_S22_bc22__testmultiplegenomes.RAST.CDS.2527

3. 3-methyl-2-oxobutanoate synthase (3MOBS)
   3-Carboxy-3-hydroxy-4-methylpentanoate + CoA + H+ ⇌ 3-methyl-2-oxobutanoate + Acetyl-CoA + H2O  (cytosol)
   Genes: Lelliottia_amnigena_S22_bc22__testmultiplegenomes.RAST.CDS.1628 or Lelliottia_amnigena_S22_bc22__testmultiplegenomes.RAST.CDS.3483

4. Valine Transaminase (VALTA), EC 2.6.1.42, 2.6.1.6
   2-Oxoglutarate + L-valine ⇌ 3-methyl-2-oxobutanoate + L-glutamate  (cytosol)
   Genes: Lelliottia_amnigena_S22_bc22__testmultiplegenomes.RAST.CDS.2526

5. Valine-pyruvate aminotransferase, reversible (VPAMTr), EC 2.6.1.66
   Pyruvate + L-valine ⇌ 3-methyl-2-oxobutanoate + L-alanine  (cytosol)
   Genes: Lelliottia_amnigena_S22_bc22__testmultiplegenomes.RAST.CDS.2173

6. Isoleucine Transaminase (ILETA), EC 2.6.1.42
   2-Oxoglutarate + L-isoleucine ⇌ 3-methyl-2-oxopentanoate + L-glutamate  (cytosol)
   Genes: Lelliottia_amnigena_S22_bc22__testmultiplegenomes.RAST.CDS.2526

7. Leucine Transaminase (LEUTA), EC 2.6.1.42, 2.6.1.6, 2.6.1.67
   2-Oxoglutarate + L-leucine ⇌ 4-methyl-2-oxopentanoate + L-glutamate  (cytosol)
   Genes: Lelliottia_amnigena_S22_bc22__testmultiplegenomes.RAST.CDS.2526

8. Dihydroxy-acid dehydratase (2,3-dihydroxy-3-methylpentanoate) (DHAD2), EC 4.2.1.9
   (R)-2,3-Dihydroxy-3-methylpentanoate → 3-methyl-2-oxopentanoate + H2O  (cytosol)
   Genes: Lelliottia_amnigena_S22_bc22__testmultiplegenomes.RAST.CDS.2527

9. 3 hydroxyisobutyrate dehydrogenase (HIBD)
   3-hydroxy-2-methylpropanoate + NAD+ → 2-methyl-3-oxopropanoate + H+ + NADH  (cytosol)
   Genes: Lelliottia_amnigena_S22_bc22__testmultiplegenomes.RAST.CDS.3831 or Lelliottia_amnigena_S22_bc22__testmultiplegenomes.RAST.CDS.2596

10. (2R,3S)-3-methylmalate:NAD+ oxidoreductase (IPMD2)
   D-erythro-3-Methylmalate + NAD+ → 2-Oxobutanoate + CO2 + NADH  (cytosol)
   Genes: Lelliottia_amnigena_S22_bc22__testmultiplegenomes.RAST.CDS.1629

11. (S)-2-Aceto-2-hydroxybutanoate pyruvate-lyase (carboxylating) (ACHBPL)
   2-Oxobutanoate + Hydroxy ethyl Thiamin diphosphate ⇌ (S)-2-Aceto-2-hydroxybutanoate + Thiamine diphosphate  (cytosol)
   Genes: (Lelliottia_amnigena_S22_bc22__testmultiplegenomes.RAST.CDS.2524 or Lelliottia_amnigena_S22_bc22__testmultiplegenomes.RAST.CDS.1625 or Lelliottia_amnigena_S22_bc22__testmultiplegenomes.RAST.CDS.1624 or Lelliottia_amnigena_S22_bc22__testmultiplegenomes.RAST.CDS.2323) and (Lelliottia_amnigena_S22_bc22__testmultiplegenomes.RAST.CDS.1623 or Lelliottia_amnigena_S22_bc22__testmultiplegenomes.RAST.CDS.2525 or Lelliottia_amnigena_S22_bc22__testmultiplegenomes.RAST.CDS.2322)

12. pyruvatethiamin diphosphate acetaldehydetransferase (ACLS_a)
   H+ + Pyruvate + Thiamine diphosphate → CO2 + Hydroxy ethyl Thiamin diphosphate  (cytosol)
   Genes: (Lelliottia_amnigena_S22_bc22__testmultiplegenomes.RAST.CDS.4882 or Lelliottia_amnigena_S22_bc22__testmultiplegenomes.RAST.CDS.4883) or ((Lelliottia_amnigena_S22_bc22__testmultiplegenomes.RAST.CDS.2322 or Lelliottia_amnigena_S22_bc22__testmultiplegenomes.RAST.CDS.2525 or Lelliottia_amnigena_S22_bc22__testmultiplegenomes.RAST.CDS.1623) and (Lelliottia_amnigena_S22_bc22__testmultiplegenomes.RAST.CDS.2323 or Lelliottia_amnigena_S22_bc22__testmultiplegenomes.RAST.CDS.1625 or Lelliottia_amnigena_S22_bc22__testmultiplegenomes.RAST.CDS.2524 or Lelliottia_amnigena_S22_bc22__testmultiplegenomes.RAST.CDS.1624)) or (Lelliottia_amnigena_S22_bc22__testmultiplegenomes.RAST.CDS.3814 or Lelliottia_amnigena_S22_bc22__testmultiplegenomes.RAST.CDS.3813) or Lelliottia_amnigena_S22_bc22__testmultiplegenomes.RAST.CDS.1582

13. Lipoamide synthase (LPAMS)
   S-Acetyldihydrolipoamide + Thiamine diphosphate → Hydroxy ethyl Thiamin diphosphate + lipoamide  (cytosol)
   Genes: Lelliottia_amnigena_S22_bc22__testmultiplegenomes.RAST.CDS.1582

14. 3-isopropylmalate dehydrogenase (EC 1.1.1.85) (IPMDr)
   3-Carboxy-2-hydroxy-4-methylpentanoate + NAD+ ⇌ 3-Carboxy-4-methyl-2-oxopentanoate + H+ + NADH  (cytosol)
   Genes: Lelliottia_amnigena_S22_bc22__testmultiplegenomes.RAST.CDS.1629

15. 3-isopropylmalate dehydratase (IPPMIa), EC 4.2.1.33
   3-Carboxy-2-hydroxy-4-methylpentanoate ⇌ 2-Isopropylmaleate + H2O  (cytosol)
   Genes: Lelliottia_amnigena_S22_bc22__testmultiplegenomes.RAST.CDS.1631 or (Lelliottia_amnigena_S22_bc22__testmultiplegenomes.RAST.CDS.1631 and Lelliottia_amnigena_S22_bc22__testmultiplegenomes.RAST.CDS.1630) or Lelliottia_amnigena_S22_bc22__testmultiplegenomes.RAST.CDS.1630

16. 2-isopropylmalate hydratase (IPPMIb), EC 4.2.1.33
   2-Isopropylmaleate + H2O ⇌ 3-Carboxy-3-hydroxy-4-methylpentanoate  (cytosol)
   Genes: Lelliottia_amnigena_S22_bc22__testmultiplegenomes.RAST.CDS.1631 or (Lelliottia_amnigena_S22_bc22__testmultiplegenomes.RAST.CDS.1630 and Lelliottia_amnigena_S22_bc22__testmultiplegenomes.RAST.CDS.1631) or Lelliottia_amnigena_S22_bc22__testmultiplegenomes.RAST.CDS.1630

17. ketol-acid reductoisomerase (2,3-dihydroxy-3-methylbutanoate) (KARA1), EC 1.1.1.383, 1.1.1.86
   (R)-2,3-Dihydroxy-3-methylbutanoate + NADP+ ⇌ (S)-2-Acetolactate + H+ + NADPH  (cytosol)
   Genes: Lelliottia_amnigena_S22_bc22__testmultiplegenomes.RAST.CDS.2530

18. ketol-acid reductoisomerase (2,3-dihydroxy-3-methylbutanoate) (KARA3)
   (R)-2,3-Dihydroxy-3-methylbutanoate + NADP+ ⇌ 2-Oxo-3-hydroxyisovalerate + H+ + NADPH  (cytosol)
   Genes: Lelliottia_amnigena_S22_bc22__testmultiplegenomes.RAST.CDS.2530

19. 2-Methylacetyl-CoA thiolase (MACCOAT), EC 2.3.1.16, 2.3.1.9
   2-methylacetoacetyl-CoA(4-) + CoA → Acetyl-CoA + Propanoyl-CoA  (cytosol)
   Genes: Lelliottia_amnigena_S22_bc22__testmultiplegenomes.RAST.CDS.2595 or Lelliottia_amnigena_S22_bc22__testmultiplegenomes.RAST.CDS.3830 or Lelliottia_amnigena_S22_bc22__testmultiplegenomes.RAST.CDS.3829